One subsystem of EMBL GEMs Joostella marina DSM 19592, a genome-scale metabolic model of Joostella marina DSM 19592: 3 reactions and 7 genes.
The model file names no subsystems; reactions are grouped by the subsystem or pathway that their identifiers have in BiGG, VMH, KEGG or MetaCyc, so a group may be only a fragment of its pathway.

1. Inositol 2-dehydrogenase, EC 1.1.1.18
   Myo-Inositol + NAD+ => H+ + NADH + 2-Inosose  (cytosol)
   Genes: WP_008613012.1 or WP_008613213.1

2. 3-oxoacid CoA-transferase (Succinyl-CoA: acetoacetate), EC 2.8.3.5
   Acetoacetate + Succinyl-CoA => Acetoacetyl-CoA + Succinate  (cytosol)
   Genes: WP_008611592.1 or WP_008611595.1 or (WP_008611592.1 and WP_008611595.1)

3. Fumarate reductase / succinate dehydrogenase (irreversible) (periplasmic, membrane potential dissipating)
   Menaquinone 8 [cytosol] + Succinate [cytosol] + 2 H+ [periplasm] => Fumarate [cytosol] + 2 H+ [cytosol] + Menaquinol 8 [cytosol]
   Genes: WP_008611612.1 and WP_008611614.1 and WP_008611615.1

Genes: WP_008611612.1, WP_008611614.1, WP_008611615.1, WP_008613012.1, WP_008613213.1, WP_008611592.1, WP_008611595.1

Subsystem: Central Metabolism